Pathway: Arginine biosynthesis - Propionimicrobium sp. PCR01-08-3
KEGG pathway prop00220
Organism: Propionimicrobium sp. PCR01-08-3 (Prokaryotes > Bacteria > Actinomycetota > Propionimicrobium)
The steps and any description are KEGG's general ones. This genome's genes are matched to them by orthology.
Class: Metabolism > Amino acid metabolism

## Ornithine biosynthesis, glutamate => ornithine (module M00028, complete in this genome)
Step 1: L-Glutamate => N-Acetyl-L-glutamate. Acetyl-CoA + L-Glutamate <=> CoA + N-Acetyl-L-glutamate (R00259, EC 2.3.1.1). Catalysed by glutamate N-acetyltransferase / amino-acid N-acetyltransferase: argJ (QQ658_08065).
Step 2: N-Acetyl-L-glutamate => N-Acetyl-L-glutamate 5-phosphate. ATP + N-Acetyl-L-glutamate <=> ADP + N-Acetyl-L-glutamate 5-phosphate (R02649, EC 2.7.2.8). Catalysed by acetylglutamate kinase: argB (QQ658_08060).
Step 3: N-Acetyl-L-glutamate 5-phosphate => N-Acetyl-L-glutamate 5-semialdehyde. N-Acetyl-L-glutamate 5-semialdehyde + Orthophosphate + NADP+ <=> N-Acetyl-L-glutamate 5-phosphate + NADPH + H+ (R03443, EC 1.2.1.38). Catalysed by N-acetyl-gamma-glutamyl-phosphate reductase: argC (QQ658_08070).
Step 4: N-Acetyl-L-glutamate 5-semialdehyde => N-Acetylornithine. N-Acetylornithine + 2-Oxoglutarate <=> N-Acetyl-L-glutamate 5-semialdehyde + L-Glutamate (R02283, EC 2.6.1.11). Catalysed by acetylornithine/N-succinyldiaminopimelate aminotransferase: QQ658_08055.
Step 5: N-Acetylornithine <=> L-Ornithine. N-Acetylornithine + L-Glutamate <=> L-Ornithine + N-Acetyl-L-glutamate (R02282, EC 2.3.1.35). Catalysed by glutamate N-acetyltransferase / amino-acid N-acetyltransferase: argJ.

## Arginine biosynthesis, ornithine => arginine (module M00844, complete in this genome)
Step 1: Carbamoyl phosphate + L-Ornithine => L-Citrulline. Carbamoyl phosphate + L-Ornithine <=> Orthophosphate + L-Citrulline (R01398, EC 2.1.3.3). Catalysed by ornithine carbamoyltransferase: argF (QQ658_14495).
Step 2: L-Citrulline + L-Aspartate => N-(L-Arginino)succinate. ATP + L-Citrulline + L-Aspartate <=> AMP + Diphosphate + N-(L-Arginino)succinate (R01954, EC 6.3.4.5). Catalysed by argininosuccinate synthase: argG (QQ658_14705).
Step 3: N-(L-Arginino)succinate => L-Arginine + Fumarate. N-(L-Arginino)succinate <=> Fumarate + L-Arginine (R01086, EC 4.3.2.1). Catalysed by argininosuccinate lyase: argH (QQ658_08045).

## Ornithine-ammonia cycle (module M00978, partly present)
Step 1: Ammonia => L-Glutamine. ATP + L-Glutamate + Ammonia <=> ADP + Orthophosphate + L-Glutamine (R00253, EC 6.3.1.2). Catalysed by glutamine synthetase: glnA (QQ658_09340), glnA (QQ658_09485).
Step 2: L-Glutamine => Carbamoyl phosphate. 2 ATP + L-Glutamine + HCO3- + H2O <=> 2 ADP + Orthophosphate + L-Glutamate + Carbamoyl phosphate (R00575, EC 6.3.5.5). Catalysed by carbamoyl-phosphate synthase large subunit: carB (QQ658_06025); carbamoyl-phosphate synthase small subunit: carA (QQ658_06020).
Step 3: Carbamoyl phosphate => L-Citrulline. Reaction R01398 (argF), as in step 1 of module M00844.
Step 4: L-Citrulline => N-(L-Arginino)succinate. Reaction R01954 (argG), as in step 2 of module M00844.
Step 5: N-(L-Arginino)succinate => L-Arginine. Reaction R01086 (argH), as in step 3 of module M00844.
Step 6: L-Arginine => CO2 + Ammonia. Reaction R13308. No gene is listed for this step.

## Further reactions
* L-Glutamate <=> Ammonia. L-Glutamate + NAD+ + H2O <=> 2-Oxoglutarate + Ammonia + NADH + H+ (R00243, EC 1.4.1.2). Catalysed by glutamate dehydrogenase: QQ658_05315.
* L-Glutamate <=> Ammonia. L-Glutamate + NADP+ + H2O <=> 2-Oxoglutarate + Ammonia + NADPH + H+ (R00248, EC 1.4.1.4). Catalysed by glutamate dehydrogenase (NADP+): gdhA (QQ658_14855).
* L-Glutamine => Ammonia. L-Glutamine + H2O <=> L-Glutamate + Ammonia (R00256, EC 3.5.1.2, 6.3.5.5). Catalysed by carbamoyl-phosphate synthase large subunit: carB; carbamoyl-phosphate synthase small subunit: carA; phosphoribosylformylglycinamidine synthase subunit PurQ / glutaminase: purQ (QQ658_10425).
* Urea => Ammonia + HCO3-. Urea + 2 H2O <=> HCO3- + 2 Ammonia (R13420, EC 3.5.1.5). Catalysed by urease subunit alpha: QQ658_10580; urease subunit gamma/beta: QQ658_10575.
* 2-Oxoglutarate => L-Glutamate. L-Alanine + 2-Oxoglutarate <=> Pyruvate + L-Glutamate (R00258, EC 2.6.1.2). Catalysed by alanine-synthesizing transaminase: QQ658_08085.

## Compounds on the reference map, across all species
CO2; Ammonia; L-Glutamate; 2-Oxoglutarate; L-Aspartate; L-Arginine; L-Glutamine; L-Ornithine; Urea; Fumarate; Carbamoyl phosphate; L-Citrulline; N-Acetylornithine; N-Acetyl-L-glutamate; Urea-1-carboxylate; N-Acetyl-L-glutamate 5-semialdehyde; N-(L-Arginino)succinate; N-Acetyl-L-glutamate 5-phosphate; N-Acetyl-L-citrulline; LysW-L-glutamate; LysW-L-glutamyl 5-phosphate; LysW-L-glutamate 5-semialdehyde; LysW-L-ornithine

## Modules complete in this genome
* Ornithine biosynthesis, glutamate => ornithine (M00028)
* Arginine biosynthesis, ornithine => arginine (M00844)

## Related pathways
* Citrate cycle (TCA cycle); Pyrimidine metabolism; Alanine, aspartate and glutamate metabolism; Arginine and proline metabolism; D-Amino acid metabolism; Nitrogen metabolism
